# Fatty acid degradation - Pimephales promelas (fathead minnow)
KEGG pathway pprm00071
Organism: Pimephales promelas (fathead minnow) (Eukaryotes > Animals > Fishes > Cypriniformes)
Projected from a reference pathway through KEGG orthologs, so not all of it need apply to this organism.
Class: Metabolism > Lipid metabolism

beta-Oxidation (module M00087, complete in this genome):
(1) Palmitoyl-CoA => trans-Hexadec-2-enoyl-CoA. Palmitoyl-CoA + FAD <=> trans-Hexadec-2-enoyl-CoA + FADH2 (R01279, EC 1.3.3.6, 1.3.8.7, 1.3.8.8, 1.3.8.9). Catalysed by acyl-CoA oxidase: acox1 (120471765), acox3 (120477662); acyl-CoA dehydrogenase: acadm (120482236); long-chain-acyl-CoA dehydrogenase: acadl (120486038); very long chain acyl-CoA dehydrogenase: acadvl (120469949).
(2) trans-Hexadec-2-enoyl-CoA <=> (S)-3-Hydroxyhexadecanoyl-CoA. (S)-3-Hydroxyhexadecanoyl-CoA <=> trans-Hexadec-2-enoyl-CoA + H2O (R04738, EC 4.2.1.17). Catalysed by enoyl-CoA hydratase: echs1 (120480023); enoyl-CoA hydratase / 3-hydroxyacyl-CoA dehydrogenase / 3,2-trans-enoyl-CoA isomerase: ehhadh (120487255); enoyl-CoA hydratase / long-chain 3-hydroxyacyl-CoA dehydrogenase: hadhaa (120460162), hadhab (120476495).
(3) (S)-3-Hydroxyhexadecanoyl-CoA <=> 3-Oxopalmitoyl-CoA. (S)-3-Hydroxyhexadecanoyl-CoA + NAD+ <=> 3-Oxopalmitoyl-CoA + NADH + H+ (R04737, EC 1.1.1.211, 1.1.1.35). Catalysed by 3-hydroxyacyl-CoA dehydrogenase: hadh (120491177); enoyl-CoA hydratase / 3-hydroxyacyl-CoA dehydrogenase / 3,2-trans-enoyl-CoA isomerase: ehhadh; enoyl-CoA hydratase / long-chain 3-hydroxyacyl-CoA dehydrogenase: hadhaa, hadhab.
(4) 3-Oxopalmitoyl-CoA <=> Tetradecanoyl-CoA + Acetyl-CoA. Tetradecanoyl-CoA + Acetyl-CoA <=> CoA + 3-Oxopalmitoyl-CoA (R03991, EC 2.3.1.16). Catalysed by acetyl-CoA acyltransferase 2: acaa2 (120489722); acetyl-CoA acyltransferase: hadhb (120460164); acetyl-CoA acyltransferase 1: acaa1 (120476031).
(5) Tetradecanoyl-CoA => trans-Tetradec-2-enoyl-CoA. Tetradecanoyl-CoA + FAD <=> trans-Tetradec-2-enoyl-CoA + FADH2 (R03990, EC 1.3.3.6, 1.3.8.7, 1.3.8.8, 1.3.8.9). Catalysed by acyl-CoA oxidase: acox1, acox3; acyl-CoA dehydrogenase: acadm; long-chain-acyl-CoA dehydrogenase: acadl; very long chain acyl-CoA dehydrogenase: acadvl.
(6) trans-Tetradec-2-enoyl-CoA <=> (S)-3-Hydroxytetradecanoyl-CoA. (S)-3-Hydroxytetradecanoyl-CoA <=> trans-Tetradec-2-enoyl-CoA + H2O (R04740, EC 4.2.1.17). Catalysed by enoyl-CoA hydratase: echs1; enoyl-CoA hydratase / 3-hydroxyacyl-CoA dehydrogenase / 3,2-trans-enoyl-CoA isomerase: ehhadh; enoyl-CoA hydratase / long-chain 3-hydroxyacyl-CoA dehydrogenase: hadhaa, hadhab.
(7) (S)-3-Hydroxytetradecanoyl-CoA <=> 3-Oxotetradecanoyl-CoA. (S)-3-Hydroxytetradecanoyl-CoA + NAD+ <=> 3-Oxotetradecanoyl-CoA + NADH (R04739, EC 1.1.1.211, 1.1.1.35). Catalysed by 3-hydroxyacyl-CoA dehydrogenase: hadh; enoyl-CoA hydratase / 3-hydroxyacyl-CoA dehydrogenase / 3,2-trans-enoyl-CoA isomerase: ehhadh; enoyl-CoA hydratase / long-chain 3-hydroxyacyl-CoA dehydrogenase: hadhaa, hadhab.
(8) 3-Oxotetradecanoyl-CoA <=> Lauroyl-CoA + Acetyl-CoA. Lauroyl-CoA + Acetyl-CoA <=> CoA + 3-Oxotetradecanoyl-CoA (R03858, EC 2.3.1.16). Catalysed by acetyl-CoA acyltransferase 2: acaa2; acetyl-CoA acyltransferase: hadhb; acetyl-CoA acyltransferase 1: acaa1.
(9) Lauroyl-CoA => 2-trans-Dodecenoyl-CoA. Lauroyl-CoA + FAD <=> 2-trans-Dodecenoyl-CoA + FADH2 (R03857, EC 1.3.3.6, 1.3.8.7, 1.3.8.8). Catalysed by acyl-CoA oxidase: acox1, acox3; acyl-CoA dehydrogenase: acadm; long-chain-acyl-CoA dehydrogenase: acadl.
(10) 2-trans-Dodecenoyl-CoA <=> (S)-3-Hydroxydodecanoyl-CoA. (S)-3-Hydroxydodecanoyl-CoA <=> 2-trans-Dodecenoyl-CoA + H2O (R04170, EC 4.2.1.17). Catalysed by enoyl-CoA hydratase: echs1; enoyl-CoA hydratase / 3-hydroxyacyl-CoA dehydrogenase / 3,2-trans-enoyl-CoA isomerase: ehhadh; enoyl-CoA hydratase / long-chain 3-hydroxyacyl-CoA dehydrogenase: hadhaa, hadhab.
(11) (S)-3-Hydroxydodecanoyl-CoA <=> 3-Oxododecanoyl-CoA. (S)-3-Hydroxydodecanoyl-CoA + NAD+ <=> 3-Oxododecanoyl-CoA + NADH + H+ (R04741, EC 1.1.1.211, 1.1.1.35). Catalysed by 3-hydroxyacyl-CoA dehydrogenase: hadh; enoyl-CoA hydratase / 3-hydroxyacyl-CoA dehydrogenase / 3,2-trans-enoyl-CoA isomerase: ehhadh; enoyl-CoA hydratase / long-chain 3-hydroxyacyl-CoA dehydrogenase: hadhaa, hadhab.
(12) 3-Oxododecanoyl-CoA <=> Decanoyl-CoA + Acetyl-CoA. Decanoyl-CoA + Acetyl-CoA <=> CoA + 3-Oxododecanoyl-CoA (R04742, EC 2.3.1.16). Catalysed by acetyl-CoA acyltransferase 2: acaa2; acetyl-CoA acyltransferase: hadhb; acetyl-CoA acyltransferase 1: acaa1.
(13) Decanoyl-CoA => trans-Dec-2-enoyl-CoA. Decanoyl-CoA + FAD <=> trans-Dec-2-enoyl-CoA + FADH2 (R04754, EC 1.3.3.6, 1.3.8.7, 1.3.8.8). Catalysed by acyl-CoA oxidase: acox1, acox3; acyl-CoA dehydrogenase: acadm; long-chain-acyl-CoA dehydrogenase: acadl.
(14) trans-Dec-2-enoyl-CoA <=> (S)-Hydroxydecanoyl-CoA. (S)-Hydroxydecanoyl-CoA <=> trans-Dec-2-enoyl-CoA + H2O (R04744, EC 4.2.1.17). Catalysed by enoyl-CoA hydratase: echs1; enoyl-CoA hydratase / 3-hydroxyacyl-CoA dehydrogenase / 3,2-trans-enoyl-CoA isomerase: ehhadh; enoyl-CoA hydratase / long-chain 3-hydroxyacyl-CoA dehydrogenase: hadhaa, hadhab.
(15) (S)-Hydroxydecanoyl-CoA <=> 3-Oxodecanoyl-CoA. (S)-Hydroxydecanoyl-CoA + NAD+ <=> 3-Oxodecanoyl-CoA + NADH + H+ (R04743, EC 1.1.1.211, 1.1.1.35). Catalysed by 3-hydroxyacyl-CoA dehydrogenase: hadh; enoyl-CoA hydratase / 3-hydroxyacyl-CoA dehydrogenase / 3,2-trans-enoyl-CoA isomerase: ehhadh; enoyl-CoA hydratase / long-chain 3-hydroxyacyl-CoA dehydrogenase: hadhaa, hadhab.
(16) 3-Oxodecanoyl-CoA <=> Octanoyl-CoA + Acetyl-CoA. Octanoyl-CoA + Acetyl-CoA <=> CoA + 3-Oxodecanoyl-CoA (R03778, EC 2.3.1.16). Catalysed by acetyl-CoA acyltransferase 2: acaa2; acetyl-CoA acyltransferase: hadhb; acetyl-CoA acyltransferase 1: acaa1.
(17) Octanoyl-CoA => trans-Oct-2-enoyl-CoA. Octanoyl-CoA + FAD <=> trans-Oct-2-enoyl-CoA + FADH2 (R03777, EC 1.3.3.6, 1.3.8.7, 1.3.8.8). Catalysed by acyl-CoA oxidase: acox1, acox3; acyl-CoA dehydrogenase: acadm; long-chain-acyl-CoA dehydrogenase: acadl.
(18) trans-Oct-2-enoyl-CoA <=> (S)-3-Hydroxyoctanoyl-CoA. (S)-3-Hydroxyoctanoyl-CoA <=> trans-Oct-2-enoyl-CoA + H2O (R04746, EC 4.2.1.17). Catalysed by enoyl-CoA hydratase: echs1; enoyl-CoA hydratase / 3-hydroxyacyl-CoA dehydrogenase / 3,2-trans-enoyl-CoA isomerase: ehhadh; enoyl-CoA hydratase / long-chain 3-hydroxyacyl-CoA dehydrogenase: hadhaa, hadhab.
(19) (S)-3-Hydroxyoctanoyl-CoA <=> 3-Oxooctanoyl-CoA. (S)-3-Hydroxyoctanoyl-CoA + NAD+ <=> 3-Oxooctanoyl-CoA + NADH + H+ (R04745, EC 1.1.1.211, 1.1.1.35). Catalysed by 3-hydroxyacyl-CoA dehydrogenase: hadh; enoyl-CoA hydratase / 3-hydroxyacyl-CoA dehydrogenase / 3,2-trans-enoyl-CoA isomerase: ehhadh; enoyl-CoA hydratase / long-chain 3-hydroxyacyl-CoA dehydrogenase: hadhaa, hadhab.
(20) 3-Oxooctanoyl-CoA <=> Hexanoyl-CoA + Acetyl-CoA. Hexanoyl-CoA + Acetyl-CoA <=> CoA + 3-Oxooctanoyl-CoA (R04747, EC 2.3.1.16). Catalysed by acetyl-CoA acyltransferase 2: acaa2; acetyl-CoA acyltransferase: hadhb; acetyl-CoA acyltransferase 1: acaa1.
(21) Hexanoyl-CoA => trans-Hex-2-enoyl-CoA. Hexanoyl-CoA + FAD <=> trans-Hex-2-enoyl-CoA + FADH2 (R04751, EC 1.3.3.6, 1.3.8.1, 1.3.8.5, 1.3.8.7, 1.3.8.8). Catalysed by acyl-CoA oxidase: acox1, acox3; butyryl-CoA dehydrogenase: acads (120482646); acyl-CoA dehydrogenase: acadm; long-chain-acyl-CoA dehydrogenase: acadl; short-chain 2-methylacyl-CoA dehydrogenase: acadsb (120487121), 120487376.
(22) trans-Hex-2-enoyl-CoA <=> (S)-Hydroxyhexanoyl-CoA. (S)-Hydroxyhexanoyl-CoA <=> trans-Hex-2-enoyl-CoA + H2O (R04749, EC 4.2.1.17). Catalysed by enoyl-CoA hydratase: echs1; enoyl-CoA hydratase / 3-hydroxyacyl-CoA dehydrogenase / 3,2-trans-enoyl-CoA isomerase: ehhadh; enoyl-CoA hydratase / long-chain 3-hydroxyacyl-CoA dehydrogenase: hadhaa, hadhab.
(23) (S)-Hydroxyhexanoyl-CoA <=> 3-Oxohexanoyl-CoA. (S)-Hydroxyhexanoyl-CoA + NAD+ <=> 3-Oxohexanoyl-CoA + NADH + H+ (R04748, EC 1.1.1.211, 1.1.1.35). Catalysed by 3-hydroxyacyl-CoA dehydrogenase: hadh; enoyl-CoA hydratase / 3-hydroxyacyl-CoA dehydrogenase / 3,2-trans-enoyl-CoA isomerase: ehhadh; enoyl-CoA hydratase / long-chain 3-hydroxyacyl-CoA dehydrogenase: hadhaa, hadhab.
(24) 3-Oxohexanoyl-CoA <=> Butanoyl-CoA + Acetyl-CoA. Acetyl-CoA + Butanoyl-CoA <=> CoA + 3-Oxohexanoyl-CoA (R01177, EC 2.3.1.16, 2.3.1.9). Catalysed by acetyl-CoA C-acetyltransferase: acat1 (120483229), acat2 (120494044); acetyl-CoA acyltransferase 2: acaa2; acetyl-CoA acyltransferase: hadhb; acetyl-CoA acyltransferase 1: acaa1.
(25) Butanoyl-CoA => Crotonoyl-CoA. Butanoyl-CoA + FAD <=> FADH2 + Crotonoyl-CoA (R01175, EC 1.3.3.6, 1.3.8.1, 1.3.8.7). Catalysed by acyl-CoA oxidase: acox1, acox3; butyryl-CoA dehydrogenase: acads; acyl-CoA dehydrogenase: acadm; short-chain 2-methylacyl-CoA dehydrogenase: acadsb, 120487376.
(26) Crotonoyl-CoA <=> (S)-3-Hydroxybutanoyl-CoA. (S)-3-Hydroxybutanoyl-CoA <=> Crotonoyl-CoA + H2O (R03026, EC 4.2.1.17). Catalysed by enoyl-CoA hydratase: echs1; enoyl-CoA hydratase / 3-hydroxyacyl-CoA dehydrogenase / 3,2-trans-enoyl-CoA isomerase: ehhadh; enoyl-CoA hydratase / long-chain 3-hydroxyacyl-CoA dehydrogenase: hadhaa, hadhab.
(27) (S)-3-Hydroxybutanoyl-CoA <=> Acetoacetyl-CoA. (S)-3-Hydroxybutanoyl-CoA + NAD+ <=> Acetoacetyl-CoA + NADH + H+ (R01975, EC 1.1.1.35). Catalysed by 3-hydroxyacyl-CoA dehydrogenase: hadh; enoyl-CoA hydratase / 3-hydroxyacyl-CoA dehydrogenase / 3,2-trans-enoyl-CoA isomerase: ehhadh.
(28) Acetoacetyl-CoA <=> Acetyl-CoA. 2 Acetyl-CoA <=> CoA + Acetoacetyl-CoA (R00238, EC 2.3.1.16, 2.3.1.9). Catalysed by acetyl-CoA C-acetyltransferase: acat1, acat2; acetyl-CoA acyltransferase 2: acaa2; acetyl-CoA acyltransferase: hadhb; acetyl-CoA acyltransferase 1: acaa1.

Further reactions:
Hexadecanoic acid <=> Palmitoyl-CoA. ATP + Hexadecanoic acid + CoA <=> AMP + Palmitoyl-CoA + Diphosphate (R01280, EC 6.2.1.3). Catalysed by long-chain-fatty-acid---CoA ligase: acsl4a (120460847), acsl1b (120465350), acsl4b (120470192), acsl3a (120470850), acsl3b (120471443), acsl5 (120474614), acsl2 (120481138), acsl6 (120481217), acsl1a (120493047); long-chain-fatty-acid---CoA ligase: acsbg1 (120460189), acsbg2 (120482728), 120487503.
L-Palmitoylcarnitine => Palmitoyl-CoA. Palmitoyl-CoA + L-Carnitine <=> CoA + L-Palmitoylcarnitine (R01923, EC 2.3.1.21). Catalysed by carnitine O-palmitoyltransferase 1, liver isoform: cpt1b (120462078), cpt1aa (120469283), cpt1ab (120473365), 120488133, cpt1a2b (120490039); carnitine O-palmitoyltransferase 2: cpt2 (120483056).
Glutaryl-CoA => Crotonoyl-CoA. Glutaryl-CoA + FAD <=> FADH2 + Crotonoyl-CoA + CO2 (R02487, EC 1.3.8.6). Catalysed by glutaryl-CoA dehydrogenase: gcdhb (120473095), gcdha (120473797).
cis,cis-3,6-Dodecadienoyl-CoA <=> trans,cis-Lauro-2,6-dienoyl-CoA (R04756, EC 5.3.3.8). Catalysed by enoyl-CoA hydratase / 3-hydroxyacyl-CoA dehydrogenase / 3,2-trans-enoyl-CoA isomerase: ehhadh; Delta3-Delta2-enoyl-CoA isomerase: eci1 (120490132); Delta3-Delta2-enoyl-CoA isomerase: eci2 (120460118), 120474963.
Primary alcohol <=> Aldehyde. Primary alcohol + NAD+ <=> Aldehyde + NADH + H+ (R00623, EC 1.1.1.1). Catalysed by S-(hydroxymethyl)glutathione dehydrogenase / alcohol dehydrogenase: adh5 (120460827), 120474335, 120479546.
Aldehyde <=> Fatty acid. Aldehyde + NAD+ + H2O <=> Fatty acid + NADH + H+ (R00631, EC 1.2.1.3). Catalysed by aldehyde dehydrogenase (NAD+): aldh2.2 (120472096), aldh3a1 (120478684), aldh3a2a (120478685), aldh3a2b (120482441), aldh16a1 (120489575); aldehyde dehydrogenase family 9 member A1: aldh9a1b (120471402), 120482966, aldh9a1a.1 (120483018); aldehyde dehydrogenase family 7 member A1: aldh7a1 (120479733).
Fatty acid => omega-Hydroxy fatty acid. Fatty acid + Oxygen + [Reduced NADPH---hemoprotein reductase] <=> omega-Hydroxy fatty acid + [Oxidized NADPH---hemoprotein reductase] + H2O (R01348, EC 1.14.14.80). Catalysed by long-chain fatty acid omega-monooxygenase: cyp2u1 (120491154).

Modules complete in this genome:
beta-Oxidation, acyl-CoA synthesis (M00086)
beta-Oxidation (M00087)
